Organism: Acidothermus cellulolyticus 11B. Proteins placed by automatic annotation (unreviewed entries).

Other members. Genes: Acel_1232 (A0LU94), Acel_1498 (A0LV10)

Pathway: phospholipid metabolism (lipid metabolism) in Acidothermus cellulolyticus 11B.
